Predicted complex INSL4-TESC-ZFAND2A
Organism: Homo sapiens
Complex Portal accession: CPX-13113

Components:
1. INSL4 (Early placenta insulin-like peptide, UniProt Q14641)
2. ZFAND2A (AN1-type zinc finger protein 2A, UniProt Q8N6M9)
3. TESC (Calcineurin B homologous protein 3, UniProt Q96BS2)

hu.MAP: huMAP3_02875.1
Evidence: machine learning method evidence used in automatic assertion (ECO:0008004)